EMBL GEMs Marinobacter zhejiangensis CGMCC 1 7061: Aromatic Compounds Degradation, Toluene Pathway
Organism: Marinobacter zhejiangensis CGMCC 1 7061
18 reactions and 8 genes.
The model file names no subsystems; reactions are grouped by the subsystem or pathway that their identifiers have in BiGG, VMH, KEGG or MetaCyc, so a group may be only a fragment of its pathway.

1. Catechol 2 3 dioxygenase (CAT23DOX), EC 1.13.11.2
   O2 + Catechol → 2-Hydroxymuconate semialdehyde  (cytosol)
   Genes: WP_092019886.1

2. 2 Hydroxymuconate semialdehyde (HMSD), EC 1.2.1.85
   H2O + NAD+ + 2-Hydroxymuconate semialdehyde → 3 H+ + NADH + 2-Hydroxymuconate  (cytosol)
   Genes: WP_092019885.1

3. 4 oxalocrotonate tautomerase (4OT), EC 5.3.2.6
   2-Hydroxymuconate ⇌ 4-oxalocrotonate  (cytosol)
   Genes: WP_092026604.1

4. 4 oxalocrotonate decarboxylase (4OD)
   H+ + 4-oxalocrotonate → CO2 + 2-Oxopent-4-enoate  (cytosol)
   Genes: WP_092021295.1

5. 2 hydroxymuconic semi aldehyde (HMSH), EC 3.7.1.9
   H2O + 2-Hydroxymuconate semialdehyde → Formate + 2 H+ + 2-Oxopent-4-enoate  (cytosol)
   Genes: WP_092019884.1

6. Toluene monooxygenase  pWW0 (PXMO), EC 1.14.13.-
   H+ + NADH + O2 + P-methyltoluene → H2O + NAD+ + 4-methylbenzyl alcohol  (cytosol)
   Genes: WP_092021982.1 and WP_092021984.1

7. Benzyl alcohol dehydrogenase (4MBZALDH), EC 1.1.1.90
   NAD+ + 4-methylbenzyl alcohol → H+ + NADH + P-methylbenzaldehyde  (cytosol)

8. Benzaldehyde dehydrogenase (4MBZDH), EC 1.2.1.28, 1.2.1.3, 1.2.1.7
   H2O + NAD+ + P-methylbenzaldehyde → 2 H+ + NADH + P-toluate  (cytosol)

9. Benzoate 1 2 dioxygenase (PTOLDOX), EC 1.14.12.-
   H+ + NADH + O2 + P-toluate → NAD+ + Cis-1,2-Dihydroxy-4-methylcyclohexa-3,5-diene-1-carboxylate  (cytosol)

10. 1 2 dihydrodihydroxybenzoate dehydrogenase (DH4MCHCDH), EC 1.3.1.67
   NAD+ + Cis-1,2-Dihydroxy-4-methylcyclohexa-3,5-diene-1-carboxylate → CO2 + NADH + 4-Methylcatechol  (cytosol)

11. Catechol 2 3 dioxygenase (4MCAT23DOX), EC 1.13.11.2
   O2 + 4-Methylcatechol → H+ + 2-Hydroxy-5-methyl-cis,cis-muconic semialdehyde  (cytosol)
   Genes: WP_092019886.1

12. 2 Hydroxymuconate semialdehyde (HMSD2), EC 1.2.1.85
   H2O + NAD+ + 2-Hydroxy-5-methyl-cis,cis-muconic semialdehyde → 2 H+ + NADH + 2-Hydroxy-5-methyl-cis,cis-muconate  (cytosol)
   Genes: WP_092019885.1

13. 4 oxalocrotonate tautomerase  pXylene (4OT2), EC 5.3.2.6
   2-Hydroxy-5-methyl-cis,cis-muconate ⇌ 2-oxo-5-methyl-cis-muconate  (cytosol)
   Genes: WP_092026604.1

14. 4 oxalocrotonate decarboxylase p xylene (4OD2), EC 4.1.1.77
   H+ + 2-oxo-5-methyl-cis-muconate → CO2 + 2-Hydroxy-cis-hex-2,4-dienoate  (cytosol)
   Genes: WP_092021295.1

15. 2 oxopent 4 enoate hydratase p xylene (OP4ENH2), EC 4.2.1.132
   H2O + 2-Hydroxy-cis-hex-2,4-dienoate → 4-Hydroxy-2-oxohexanoic acid  (cytosol)
   Genes: WP_092022054.1

16. 4-hydroxy-2-oxopentanoate aldolase(p-xylene) (HOPNTAL2), EC 4.1.3.43
   4-Hydroxy-2-oxohexanoic acid → Propanal + Pyruvate  (cytosol)

17. 2 hydroxymuconic semi aldehyde  p xylene (HMSH2), EC 3.7.1.9
   H2O + 2-Hydroxy-5-methyl-cis,cis-muconic semialdehyde → Formate + H+ + 2-Hydroxy-cis-hex-2,4-dienoate  (cytosol)
   Genes: WP_092019884.1

18. Toluene monooxygenase  pWW0 (XMO), EC 1.14.13, 1.14.13.
   H+ + NADH + O2 + Toluene → H2O + NAD+ + Benzyl alcohol  (cytosol)
   Genes: WP_092021982.1 and WP_092021984.1